Lipoprotein biosynthesis (signal peptide cleavage) in Mycolicibacterium bacteremicum

Class: Protein modification. Proteins placed by automatic annotation (unreviewed entries).

Other members. Genes: lspA (BST17_00760, A0A1W9Z4E5)
